Organism: Streptomyces agglomeratus. Proteins placed by automatic annotation (unreviewed entries).

Sub-pathway: (S)-dihydroorotate from bicarbonate
Step 1 of 3: carbamoyl-phosphate synthase (glutamine-hydrolyzing) (EC 6.3.5.5); glutaminase (EC 3.5.1.2). Genes: carA (AS594_28590, A0A1E5PEA4)
  hydrogencarbonate + L-glutamine + 2 ATP + H2O = carbamoyl phosphate + L-glutamate + 2 ADP + phosphate + 2 H(+) [RHEA:18633]
  L-glutamine + H2O = L-glutamate + NH4(+) [RHEA:15889]
Step 1 of 3: carbamoyl-phosphate synthase (glutamine-hydrolyzing) (EC 6.3.5.5); carbamoyl-phosphate synthase (ammonia) (EC 6.3.4.16). Genes: carB (AS594_28595, A0A1E5PE90)
  hydrogencarbonate + L-glutamine + 2 ATP + H2O = carbamoyl phosphate + L-glutamate + 2 ADP + phosphate + 2 H(+) [RHEA:18633]
  hydrogencarbonate + NH4(+) + 2 ATP = carbamoyl phosphate + 2 ADP + phosphate + 2 H(+) [RHEA:18029]
Step 2 of 3: aspartate carbamoyltransferase (EC 2.1.3.2). Genes: pyrB (AS594_28575, A0A1E5PEQ0)
  carbamoyl phosphate + L-aspartate = N-carbamoyl-L-aspartate + phosphate + H(+) [RHEA:20013]
Step 3 of 3: dihydroorotase (EC 3.5.2.3). Genes: pyrC (AS594_28580, A0A1E5PEE2)
  (S)-dihydroorotate + H2O = N-carbamoyl-L-aspartate + H(+) [RHEA:24296]

Sub-pathway: orotate from (S)-dihydroorotate (quinone route)
Step 1 of 1: dihydroorotate dehydrogenase (quinone) (EC 1.3.5.2). Genes: pyrD (AS594_28600, A0A1E5PE96)
  (S)-dihydroorotate + a quinone = orotate + a quinol [RHEA:30187]

Sub-pathway: UMP from orotate
Step 1 of 2: orotate phosphoribosyltransferase (EC 2.4.2.10). Genes: pyrE (AS594_16515, A0A1E5P8J5)
  orotidine 5'-phosphate + diphosphate = orotate + 5-phospho-alpha-D-ribose 1-diphosphate [RHEA:10380]
Step 2 of 2: orotidine-5'-phosphate decarboxylase (EC 4.1.1.23). Genes: pyrF (AS594_28605, A0A1E5PJS0)
  orotidine 5'-phosphate + H(+) = UMP + CO2 [RHEA:11596]

Pathway: UMP biosynthesis via de novo pathway (pyrimidine metabolism) in Streptomyces agglomeratus.
